# RNA processing > RNA modification > tRNA maturation > tRNA pseudouridylation > tRNA pseudouridine synthase (TruB)

Organism: Marchantia polymorpha
Source: MapMan bin assignment (MapMan store resource 538)

Genes assigned to this bin (1):
- mapoly0093s0080

Identifier: 16.2.4.8.2
Parent bin: RNA processing > RNA modification > tRNA maturation > tRNA pseudouridylation
